A KEGG organism pathway
Organism: Sphingorhabdus lutea (Prokaryotes > Bacteria > Alphaproteobacteria > Sphingorhabdus)
Genes are placed on KEGG's reference pathway by orthology. The organism may not use every step.

Genes:
- LPB140_08105: transcription-repair coupling factor [K03723; EC 5.6.2.4]
- LPB140_05150: excinuclease ABC subunit A [K03701]
- LPB140_01860: excinuclease ABC subunit B [K03702]
- LPB140_06825: excinuclease ABC subunit C [K03703]
- LPB140_09645: DNA helicase II [K03657; EC 5.6.2.4]
- LPB140_05095: DNA polymerase I [K02335; EC 2.7.7.7]
- LPB140_08975: DNA ligase (NAD(+)) LigA [K01972; EC 6.5.1.2]

The pathway described above: Nucleotide excision repair - Sphingorhabdus lutea
KEGG pathway sphl03420
Class: Genetic Information Processing > Replication and repair
